MapMan bin: Protein modification > glycosylation > N-linked glycosylation > paucimannosidic N-glycan formation
Species: Acer truncatum
Database: MapMan bin assignment (PLAZA 5.0)
Identifier: 18.1.1.7
Parent bin: Protein modification > glycosylation > N-linked glycosylation
Child terms with annotated genes: Protein modification > glycosylation > N-linked glycosylation > paucimannosidic N-glycan formation > beta-N-acetylhexosaminidase (HEXO) (5)

Protein modification > glycosylation > N-linked glycosylation > paucimannosidic N-glycan formation > beta-N-acetylhexosaminidase (HEXO) (5):
Atru.chr10.132, Atru.chr12.561, Atru.chr11.2719, Atru.chr10.130, Atru.chr10.129
